Coenzyme metabolism > iron-sulfur cluster assembly machinery > mitochondrial ISC system > transfer phase > IscA1-IscA2 scaffold heterodimer > component IscA1
Arabidopsis thaliana, MapMan bin assignment (MapMan store resource 532)

Identifier: 7.11.2.2.1.1
Parent bin: Coenzyme metabolism > iron-sulfur cluster assembly machinery > mitochondrial ISC system > transfer phase > IscA1-IscA2 scaffold heterodimer

Genes assigned to this bin (2):
- AT2G16710 (Iron-sulfur cluster biosynthesis family protein)
- AT2G36260 (Iron-sulfur cluster biosynthesis family protein)
